# Pentose phosphate pathway - Brasilonema sennae
KEGG pathway bsen00030
Organism: Brasilonema sennae (Prokaryotes > Bacteria > Cyanobacteriota > Brasilonema)
Projected from a reference pathway through KEGG orthologs, so not all of it need apply to this organism.
Only part of this genome's gene assignments is listed here.
Class: Metabolism > Carbohydrate metabolism

Pentose phosphate pathway, non-oxidative phase, fructose-6P => ribose-5P (module M00007, complete in this genome)
1) D-Fructose 6-phosphate + D-Glyceraldehyde 3-phosphate <=> D-Erythrose 4-phosphate + D-Xylulose 5-phosphate (R01067, EC 2.2.1.1). Catalysed by transketolase: tkt (DP114_01590), tkt (DP114_26840).
2) D-Erythrose 4-phosphate + D-Fructose 6-phosphate <=> Sedoheptulose 7-phosphate + D-Glyceraldehyde 3-phosphate. Reaction R08575.
3) Sedoheptulose 7-phosphate + D-Glyceraldehyde 3-phosphate <=> D-Ribose 5-phosphate + D-Xylulose 5-phosphate (R01641, EC 2.2.1.1). Catalysed by transketolase: tkt.
4) D-Xylulose 5-phosphate <=> D-Ribulose 5-phosphate. D-Ribulose 5-phosphate <=> D-Xylulose 5-phosphate (R01529, EC 5.1.3.1). Catalysed by ribulose-phosphate 3-epimerase: DP114_07255.
5) D-Ribulose 5-phosphate <=> D-Ribose 5-phosphate. Reaction R01056.

Formaldehyde assimilation, ribulose monophosphate pathway (module M00345, partly present)
1) D-Ribulose 5-phosphate + Formaldehyde <=> D-arabino-Hex-3-ulose 6-phosphate. Reaction R05338.
2) D-arabino-Hex-3-ulose 6-phosphate <=> D-Fructose 6-phosphate. Reaction R05339.
3) D-Fructose 6-phosphate => D-Fructose 1,6-bisphosphate. ATP + D-Fructose 6-phosphate <=> ADP + D-Fructose 1,6-bisphosphate (R00756, EC 2.7.1.11). Catalysed by ATP-dependent phosphofructokinase / diphosphate-dependent phosphofructokinase: DP114_19875.
4) D-Fructose 1,6-bisphosphate <=> D-Glyceraldehyde 3-phosphate. D-Fructose 1,6-bisphosphate <=> Glycerone phosphate + D-Glyceraldehyde 3-phosphate (R01068, EC 4.1.2.13). Catalysed by fructose-bisphosphate aldolase, class II: fba (DP114_06565); fructose-bisphosphate aldolase, class I: DP114_01560.

Further reactions
- D-Glucono-1,5-lactone 6-phosphate => 6-Phospho-D-gluconate. D-Glucono-1,5-lactone 6-phosphate + H2O <=> 6-Phospho-D-gluconate (R02035, EC 3.1.1.31). Catalysed by 6-phosphogluconolactonase: pgl (DP114_01555), pgl (DP114_29245).
- D-Fructose 6-phosphate <=> D-Fructose 1,6-bisphosphate. Diphosphate + D-Fructose 6-phosphate <=> Orthophosphate + D-Fructose 1,6-bisphosphate (R00764, EC 2.7.1.90). Catalysed by ATP-dependent phosphofructokinase / diphosphate-dependent phosphofructokinase: DP114_19875.
- D-Fructose 1,6-bisphosphate => D-Fructose 6-phosphate. D-Fructose 1,6-bisphosphate + H2O <=> D-Fructose 6-phosphate + Orthophosphate (R00762, EC 3.1.3.11). Catalysed by fructose-1,6-bisphosphatase II / sedoheptulose-1,7-bisphosphatase: glpX (DP114_06675).
- D-Gluconic acid => 6-Phospho-D-gluconate. ATP + D-Gluconic acid <=> ADP + 6-Phospho-D-gluconate (R01737, EC 2.7.1.12). Catalysed by gluconokinase: DP114_30650.
- D-Ribose <=> D-Ribose 5-phosphate. ATP + D-Ribose <=> ADP + D-Ribose 5-phosphate (R01051, EC 2.7.1.15). Catalysed by ribokinase: rbsK (DP114_23530).
- 2-Deoxy-D-ribose 5-phosphate <=> D-Glyceraldehyde 3-phosphate. 2-Deoxy-D-ribose 5-phosphate <=> D-Glyceraldehyde 3-phosphate + Acetaldehyde (R01066, EC 4.1.2.4). Catalysed by deoxyribose-phosphate aldolase: deoC (DP114_23965).
- Deoxyribose <=> 2-Deoxy-D-ribose 5-phosphate. 2-Deoxy-D-ribose 5-phosphate + ADP <=> Deoxyribose + ATP (R02750, EC 2.7.1.15). Catalysed by ribokinase: rbsK.

Modules complete in this genome
- Pentose phosphate pathway, non-oxidative phase, fructose-6P => ribose-5P (M00007)
